Propanoate degradation in Vibrio thalassae

Class: Organic acid metabolism. Proteins placed by automatic annotation (unreviewed entries).

Member: aconitate hydratase (EC 4.2.1.3); 2-methylisocitrate dehydratase (EC 4.2.1.99). Genes: acnB (VTH8203_00519, A0A240EFX3)
  citrate = D-threo-isocitrate [RHEA:10336]
  (2S,3R)-3-hydroxybutane-1,2,3-tricarboxylate = 2-methyl-cis-aconitate + H2O [RHEA:17941]
